Organism: Helianthus annuus
Source: MapMan bin assignment (PLAZA 5.0)

Genes assigned to this bin (1):
- HanXRQChr04g0094091

MapMan bin: Photosynthesis > photophosphorylation > photosystem II > assembly > assembly factor (RBD1)
Identifier: 1.1.1.3.15
Parent bin: Photosynthesis > photophosphorylation > photosystem II > assembly
